Cell wall organisation > lignin > monolignol biosynthesis
Setaria italica, MapMan bin assignment (PLAZA 5.0)

Identifier: 21.6.1
Parent bin: Cell wall organisation > lignin
Child terms with annotated genes: Cell wall organisation > lignin > monolignol biosynthesis > hydroxycinnamoyl-CoA:quinate/shikimate O-hydroxycinnamoyltransferase (HCT) (2); Cell wall organisation > lignin > monolignol biosynthesis > Cyt-P450 hydroxylase electron supply (3); Cell wall organisation > lignin > monolignol biosynthesis > p-coumaroyl shikimate/quinate 3'-hydroxylase (C3'H) (1); Cell wall organisation > lignin > monolignol biosynthesis > caffeoyl-CoA 3-O-methyltransferase (CCoA-OMT) (4); Cell wall organisation > lignin > monolignol biosynthesis > cinnamoyl-CoA reductase (CCR) (9); Cell wall organisation > lignin > monolignol biosynthesis > ferulate 5-hydroxylase (F5H) (1); Cell wall organisation > lignin > monolignol biosynthesis > caffeic acid O-methyltransferase (COMT) (1); Cell wall organisation > lignin > monolignol biosynthesis > cinnamyl-alcohol dehydrogenase (2); Cell wall organisation > lignin > monolignol biosynthesis > Cyt-P450 hydroxylase scaffold protein (MSBP) (6)

Cell wall organisation > lignin > monolignol biosynthesis > hydroxycinnamoyl-CoA:quinate/shikimate O-hydroxycinnamoyltransferase (HCT) (2):
- Seita.1G230100
- Seita.7G155700

Cell wall organisation > lignin > monolignol biosynthesis > Cyt-P450 hydroxylase electron supply (3):
Seita.2G305900 Seita.3G033700 Seita.6G091300

Cell wall organisation > lignin > monolignol biosynthesis > p-coumaroyl shikimate/quinate 3'-hydroxylase (C3'H) (1):
- Seita.3G194300

Cell wall organisation > lignin > monolignol biosynthesis > caffeoyl-CoA 3-O-methyltransferase (CCoA-OMT) (4):
- Seita.2G248300
- Seita.6G197500
- Seita.6G197600
- Seita.6G197700

Cell wall organisation > lignin > monolignol biosynthesis > cinnamoyl-CoA reductase (CCR) (9):
- Seita.1G361000
- Seita.1G360900
- Seita.6G163400
- Seita.1G360800
- Seita.6G105100
- Seita.5G057600
- Seita.5G035700
- Seita.1G062400
- Seita.2G147600

Cell wall organisation > lignin > monolignol biosynthesis > ferulate 5-hydroxylase (F5H) (1):
- Seita.9G193900

Cell wall organisation > lignin > monolignol biosynthesis > caffeic acid O-methyltransferase (COMT) (1):
- Seita.6G055900

Cell wall organisation > lignin > monolignol biosynthesis > cinnamyl-alcohol dehydrogenase (2):
Seita.4G205900, Seita.1G057300

Cell wall organisation > lignin > monolignol biosynthesis > Cyt-P450 hydroxylase scaffold protein (MSBP) (6):
Seita.1G249700 Seita.9G201400 Seita.1G348700 Seita.9G499000 Seita.9G201200 Seita.9G422100
